Organism: Acidihalobacter ferrooxydans. Proteins placed by automatic annotation (unreviewed entries).

Sub-pathway: L-tryptophan from chorismate
Step 1 of 5: anthranilate synthase (EC 4.1.3.27). Genes: trpE (BW247_00940, A0A1P8UDH2)
  chorismate + L-glutamine = anthranilate + pyruvate + L-glutamate + H(+) [RHEA:21732]
Step 2 of 5: anthranilate phosphoribosyltransferase (EC 2.4.2.18). Genes: trpD (BW247_00950, A0A1P8UDD5)
  N-(5-phospho-beta-D-ribosyl)anthranilate + diphosphate = 5-phospho-alpha-D-ribose 1-diphosphate + anthranilate [RHEA:11768]
Step 3 of 5: phosphoribosylanthranilate isomerase (EC 5.3.1.24). Genes: trpF (BW247_07445, A0A1P8ULG7)
  N-(5-phospho-beta-D-ribosyl)anthranilate = 1-(2-carboxyphenylamino)-1-deoxy-D-ribulose 5-phosphate [RHEA:21540]
Step 4 of 5: indole-3-glycerol-phosphate synthase (EC 4.1.1.48). Genes: trpC (BW247_00955, A0A1P8UDJ7)
  1-(2-carboxyphenylamino)-1-deoxy-D-ribulose 5-phosphate + H(+) = (1S,2R)-1-C-(indol-3-yl)glycerol 3-phosphate + CO2 + H2O [RHEA:23476]
Step 5 of 5: tryptophan synthase (EC 4.2.1.20). Genes: trpB (BW247_02545, A0A1P8UE21), trpA (BW247_07455, A0A1P8UGG9), trpB (BW247_07450, A0A1P8UGI8)
  (1S,2R)-1-C-(indol-3-yl)glycerol 3-phosphate + L-serine = D-glyceraldehyde 3-phosphate + L-tryptophan + H2O [RHEA:10532]

Pathway: L-tryptophan biosynthesis (amino-acid biosynthesis) in Acidihalobacter ferrooxydans.
